# Solute transport > primary active transport > P-type ATPase superfamily > P3 family

Organism: Brassica rapa
Source: MapMan bin assignment (PLAZA 5.0)

Solute transport > primary active transport > P-type ATPase superfamily > P3 family > P3A-type proton-translocating ATPase (AHA) (18):
BraA01t00740Z, BraA02t05925Z, BraA02t09163Z, BraA03t13607Z, BraA03t15011Z, BraA03t15012Z, BraA04t15892Z, BraA06t25374Z, BraA06t26235Z, BraA07t27970Z, BraA07t30320Z, BraA07t32008Z, BraA08t33898Z, BraA08t35030Z, BraA09t36858Z, BraA09t40688Z, BraA09t41019Z, BraA10t43562Z

Identifier: 24.1.2.3
Parent bin: Solute transport > primary active transport > P-type ATPase superfamily
Child terms with annotated genes: Solute transport > primary active transport > P-type ATPase superfamily > P3 family > P3A-type proton-translocating ATPase (AHA) (18)
